Organism: Phasianus colchicus. Proteins placed by automatic annotation (unreviewed entries).

Sub-pathway: lanosterol from farnesyl diphosphate
Step 1 of 3: squalene synthase (EC 2.5.1.21). Genes: FDFT1 (A0A669QJ66)
  2 (2E,6E)-farnesyl diphosphate + NADPH + H(+) = squalene + 2 diphosphate + NADP(+) [RHEA:32295]
  2 (2E,6E)-farnesyl diphosphate + NADH + H(+) = squalene + 2 diphosphate + NAD(+) [RHEA:32299]
  presqualene diphosphate + NADH + H(+) = squalene + diphosphate + NAD(+) [RHEA:22228]
  2 (2E,6E)-farnesyl diphosphate = presqualene diphosphate + diphosphate [RHEA:22672]
  presqualene diphosphate + NADPH + H(+) = squalene + diphosphate + NADP(+) [RHEA:22232]
Step 2 of 3: squalene monooxygenase (EC 1.14.14.17). Genes: SQLE (A0A669PC91)
  squalene + reduced [NADPH--hemoprotein reductase] + O2 = (S)-2,3-epoxysqualene + oxidized [NADPH--hemoprotein reductase] + H2O + H(+) [RHEA:25282]

Pathway: lanosterol biosynthesis (terpene metabolism) in Phasianus colchicus.
